cyclic electron flow

Organism: Cajanus Cajan
Source: PigeonpeaCyc enzyme list, placed on PMN pathways by enzyme name (computationally predicted pathway/genome database)

Steps:
1. hν [cytosol] + a reduced plastocyanin [in] + an oxidized ferredoxin [iron-sulfur] cluster [out] => an oxidized plastocyanin [in] + a reduced ferredoxin [iron-sulfur] cluster [out] (EC 1.97.1.12; RXN-15479)
   enzyme: photosystem I, encoded by CAJAN_20665.1, CAJAN_20666.1, CAJAN_20667.1, CAJAN_25569.1, CAJAN_30409.1, CAJAN_30410.1, CAJAN_38063.1, CAJAN_18896.1, CAJAN_46851.1, CAJAN_46950.1, CAJAN_10968.1, CAJAN_39861.1, CAJAN_13889.1, CAJAN_15273.1, CAJAN_28973.1, CAJAN_28974.1, CAJAN_38359.1, CAJAN_38360.1, CAJAN_42770.1, CAJAN_42771.1, CAJAN_44562.1, CAJAN_23493.1, CAJAN_01638.1, CAJAN_03261.1, CAJAN_03541.1, CAJAN_03542.1, CAJAN_03908.1, CAJAN_40790.1, CAJAN_21697.1
   follows step 3
2. 2 reduced ferredoxin [iron-sulfur] cluster [out] + 6 H+ [out] + a plastoquinone => 4 H+ + 2 oxidized ferredoxin [iron-sulfur] cluster [out] + a plastoquinol (EC 7.1.1.10; RXN-22408)
   no enzyme is linked to this step in the database
3. a plastoquinol + 2 oxidized plastocyanin [in] + 2 H+ [out] => a plastoquinone + 4 H+ [in] + 2 reduced plastocyanin [in] (EC 7.1.1.6; PLASTOQUINOL--PLASTOCYANIN-REDUCTASE-RXN)
   enzyme: plastoquinol-plastocyanin reductase, encoded by CAJAN_20700.1, CAJAN_17712.1, CAJAN_13752.1, CAJAN_14578.1, CAJAN_28954.1, CAJAN_28962.1, CAJAN_29762.1

Genes (36): CAJAN_20665.1, CAJAN_20666.1, CAJAN_20667.1, CAJAN_25569.1, CAJAN_30409.1, CAJAN_30410.1, CAJAN_38063.1, CAJAN_18896.1, CAJAN_46851.1, CAJAN_46950.1, CAJAN_10968.1, CAJAN_39861.1, CAJAN_13889.1, CAJAN_15273.1, CAJAN_28973.1, CAJAN_28974.1, CAJAN_38359.1, CAJAN_38360.1, CAJAN_42770.1, CAJAN_42771.1, CAJAN_44562.1, CAJAN_23493.1, CAJAN_01638.1, CAJAN_03261.1, CAJAN_03541.1, CAJAN_03542.1, CAJAN_03908.1, CAJAN_40790.1, CAJAN_21697.1, CAJAN_20700.1, CAJAN_17712.1, CAJAN_13752.1, CAJAN_14578.1, CAJAN_28954.1, CAJAN_28962.1, CAJAN_29762.1

Identifier: PWY-8270
Pathway class: Electron Transfer Chains; Photosynthesis
Expected taxonomic range: Cyanobacteriota; Dictyochophyceae; Glaucocystophyceae; Chlorarachniophyceae; Raphidophyceae; Eustigmatophyceae; Dinophyceae; Chromerida; Bacillariophyta; Cryptophyta; Haptophyceae; Xanthophyceae; Chlorophyta; Euglenozoa; Rhodophyta; Phaeophyceae; Chrysophyceae; Bacteria; Viridiplantae

Summary (from the reference record of this pathway):
The aerobic photosynthesis pathway generates two main products: proton motive force (which is translated to ATP production by ATP synthase) and NADPH. When the ATP supply drops and the level of NADPH rises, plant chloroplasts and cyanobacteria can shift to an alternative pathway that bypasses photosystem II, called "cyclic electron flow". In this pathway the electrons generated by photosystem I are transferred to ferredoxin, just like they are in regular photosynthesis. However, instead of transferring those electrons to EC 1.18.1.2, which results in NADPH production, the ferredoxin transfers the electrons to the NDH-1 complex, which returns them to the plastoquinone pool. Plastoquinol delivers the elelctrons to EC 7.1.1.6 (known better as the cytochrome b6f complex), which generates proton motive force due to the Q-cycle and transfers the electrons to plastocyanin. Plastocyanin delivers the electron back to photosystem I, closing the cycle. The truncated cycle bypasses NADPH production, but generates ATP due to the proton motive force generated by EC 7.1.1.6.
